One subsystem of EMBL GEMs Luteibacter rhizovicinus DSM 16549, a genome-scale metabolic model of Luteibacter rhizovicinus DSM 16549: 5 reactions and 3 genes.
The model file names no subsystems; reactions are grouped by the subsystem or pathway that their identifiers have in BiGG, VMH, KEGG or MetaCyc, so a group may be only a fragment of its pathway.

reaction | equation | compartment | EC | gene rule | PMID
3-hydroxyacyl-CoA dehydratase (3-hydroxyisobutyryl-CoA) (mitochondria) | H2O + 2-Methylprop-2-enoyl-CoA => (S)-3-Hydroxyisobutyryl-CoA | cytosol | 4.2.1.17 | - | -
2 Methylprop 2 enoyl CoA  2 Methylbut 2 enoyl CoA | H2O + Trans-2-Methylbut-2-enoyl-CoA <=> (S)-3-Hydroxy-2-methylbutyryl-CoA | cytosol | 4.2.1.17 | WP_046965704.1 | -
3 hydroxyacyl CoA dehydrogenase  2 Methylacetoacetyl CoA | NAD+ + (S)-3-Hydroxy-2-methylbutyryl-CoA <=> H+ + NADH + 2-Methyl-3-acetoacetyl-CoA | cytosol | 1.1.1.35 | WP_046969049.1 | -
2-Methylacetyl-CoA thiolase | CoA + 2-Methyl-3-acetoacetyl-CoA => Acetyl-CoA + Propanoyl-CoA | cytosol | 2.3.1.9 | WP_046969048.1 | -
2-oxoisovalerate dehydrogenase (acylating; 3-methyl-2-oxopentanoate) | (S)-3-Methyl-2-oxopentanoate + CoA + NAD+ => CO2 + NADH + 2-Methylbutanoyl-CoA | cytosol | 1.2.1.25 | - | -

Genes: WP_046965704.1, WP_046969049.1, WP_046969048.1

Subsystem: Valine, leucine and isoleucine degradation